UMP biosynthesis via salvage pathway in Bifidobacterium olomucense

Class: Pyrimidine metabolism. Proteins placed by automatic annotation (unreviewed entries).

Sub-pathway: UMP from uracil
Step 1 of 1: uracil phosphoribosyltransferase (EC 2.4.2.9). Genes: upp (G1C97_1399, A0A7Y0HXM3)
  UMP + diphosphate = 5-phospho-alpha-D-ribose 1-diphosphate + uracil [RHEA:13017]
